Nitrate reduction (assimilation) in Agromyces aureus

Class: Nitrogen metabolism. Proteins placed by automatic annotation (unreviewed entries).

Member: assimilatory sulfite reductase (ferredoxin) (EC 1.8.7.1). Genes: ATC03_08445 (A0A191WEW7)
  hydrogen sulfide + 6 oxidized [2Fe-2S]-[ferredoxin] + 3 H2O = sulfite + 6 reduced [2Fe-2S]-[ferredoxin] + 7 H(+) [RHEA:23132]
